MapMan bin: Cell division > DNA replication > elongation > DNA polymerase epsilon complex
Species: Lotus japonicus
Database: MapMan bin assignment (MapMan store resource 543)
Identifier: 13.1.3.3
Parent bin: Cell division > DNA replication > elongation
Child terms with annotated genes: Cell division > DNA replication > elongation > DNA polymerase epsilon complex > catalytic component POL2/POLE1 (1); Cell division > DNA replication > elongation > DNA polymerase epsilon complex > non-catalytic component Dpb2 (1); Cell division > DNA replication > elongation > DNA polymerase epsilon complex > non-catalytic component Dpb4 (1)

Cell division > DNA replication > elongation > DNA polymerase epsilon complex > catalytic component POL2/POLE1 (1):
lotjagi3g1v0479600

Cell division > DNA replication > elongation > DNA polymerase epsilon complex > non-catalytic component Dpb2 (1):
lotjagi2g1v0185400

Cell division > DNA replication > elongation > DNA polymerase epsilon complex > non-catalytic component Dpb4 (1):
lotjagi3g1v0476800
